One subsystem of Path2Models BMID000000140528, a genome-scale metabolic model of Drosophila erecta: 25 reactions and 14 genes.
The model assigns no subsystems; reactions are grouped by the KEGG pathway of their KEGG reaction, so a group may be only a fragment of its pathway. Arrows are two-way because the pipeline did not curate directions.

1. 5,10-Methylenetetrahydrofolate:dUMP C-methyltransferase, EC 2.1.1.45
   (6R)-5,10-methylenetetrahydrofolate + dUMP <-> dTMP + dihydrofolate(2-)  (intracellular)
   Genes: LOC113564137

2. 5,6,7,8-tetrahydrofolate:NAD+ oxidoreductase, EC 1.5.1.3
   H(+) + NADH(2-) + dihydrofolate(2-) <-> (6S)-5,6,7,8-tetrahydrofolate + NAD(+)  (intracellular)
   Genes: Dhfr

3. 5,10-methylenetetrahydrofolate:NAD+ oxidoreductase, EC 1.5.1.15, 1.5.1.5
   (6R)-5,10-methylenetetrahydrofolate + NAD(+) <-> NADH(2-) + (6R)-5,10-methenyltetrahydrofolate  (intracellular)
   Genes: Nmdmc or pug

4. R04326, EC 2.1.2.2
   H2O + N(1)-(5-phospho-D-ribosyl)glycinamide(1-) + (6R)-5,10-methenyltetrahydrofolate <-> 2 H(+) + N(2)-formyl-N(1)-(5-phospho-D-ribosyl)glycinamide(2-) + (6S)-5,6,7,8-tetrahydrofolate  (intracellular)
   Genes: Gart

5. 10-Formyltetrahydrofolate:5'-phosphoribosylglycinamide formyltransferase, EC 2.1.2.2
   H(+) + N(2)-formyl-N(1)-(5-phospho-D-ribosyl)glycinamide(2-) + (6S)-5,6,7,8-tetrahydrofolate <-> 10-formyltetrahydrofolate(2-) + N(1)-(5-phospho-D-ribosyl)glycinamide(1-)  (intracellular)
   Genes: Gart or LOC6554154 or pug

6. 10-Formyltetrahydrofolate:5'-phosphoribosyl-5-amino-4-imidazolecarboxamide formyltransferase, EC 2.1.2.3
   10-formyltetrahydrofolate(2-) + 5-amino-1-(5-phospho-D-ribosyl)imidazole-4-carboxamide(2-) <-> 5-formamido-1-(5-phospho-D-ribosyl)imidazole-4-carboxamide(2-) + (6S)-5,6,7,8-tetrahydrofolate  (intracellular)
   Genes: LOC6554154 or pug or Gart

7. 5,10-Methylenetetrahydrofolate:glycine hydroxymethyltransferase, EC 2.1.2.1
   (6R)-5,10-methylenetetrahydrofolate + H2O + glycine <-> L-serine + (6S)-5,6,7,8-tetrahydrofolate  (intracellular)
   Genes: Shmt or LOC6542093

8. S-aminomethyldihydrolipoylprotein:(6S)-tetrahydrofolate aminomethyltransferase (ammonia-forming), EC 2.1.2.10
   NH4(+) + dihydrolipoylprotein + (6R)-5,10-methylenetetrahydrofolate <-> (6S)-5,6,7,8-tetrahydrofolate + S(8)-aminomethyldihydrolipoylprotein  (intracellular)
   Genes: LOC6542093 or Shmt

9. 5,6,7,8-tetrahydrofolate:NADP+ oxidoreductase, EC 1.5.1.3
   H(+) + dihydrofolate(2-) + NADPH <-> NADP(+) + (6S)-5,6,7,8-tetrahydrofolate  (intracellular)
   Genes: Dhfr

10. dihydrofolate:NADP+ oxidoreductase, EC 1.5.1.3
   H(+) + NADPH + folate <-> dihydrofolate(2-) + NADP(+)  (intracellular)
   Genes: Dhfr

11. dihydrofolate:NAD+ oxidoreductase, EC 1.5.1.3
   H(+) + NADH(2-) + folate <-> dihydrofolate(2-) + NAD(+)  (intracellular)
   Genes: Dhfr

12. 5-methyltetrahydrofolate:NAD+ oxidoreductase, EC 1.5.1.20
   H(+) + NADH(2-) + (6R)-5,10-methylenetetrahydrofolate <-> 5-methyltetrahydrofolate(2-) + NAD(+)  (intracellular)
   Genes: LOC6544580

13. 5-methyltetrahydrofolate:NADP+ oxidoreductase, EC 1.5.1.20, 1.7.99.5
   H(+) + (6R)-5,10-methylenetetrahydrofolate + NADPH <-> 5-methyltetrahydrofolate(2-) + NADP(+)  (intracellular)
   Genes: LOC6544580

14. 5-Methyltetrahydrofolate:L-homocysteine S-methyltransferase, EC 2.1.1.13, 2.1.1.14
   L-methionine zwitterion + (6S)-5,6,7,8-tetrahydrofolate <-> homocysteine zwitterion + 5-methyltetrahydrofolate(2-)  (intracellular)
   Genes: LOC6549347 or LOC6549323

15. 5-methyltetrahydrofolate:ferredoxin oxidoreductase, EC 1.5.7.1
   2 H(+) + 2 reduced ferredoxin + (6R)-5,10-methylenetetrahydrofolate <-> 2 oxidized ferredoxin + 5-methyltetrahydrofolate(2-)  (intracellular)
   Genes: LOC6544580

16. 5,10-methylenetetrahydrofolate:NADP+ oxidoreductase, EC 1.5.1.5
   (6R)-5,10-methylenetetrahydrofolate + NADP(+) <-> (6R)-5,10-methenyltetrahydrofolate + NADPH  (intracellular)
   Genes: pug or Nmdmc

17. 5,10-Methenyltetrahydrofolate 5-hydrolase (decyclizing), EC 3.5.4.9, 6.3.4.3
   H2O + (6R)-5,10-methenyltetrahydrofolate <-> H(+) + 10-formyltetrahydrofolate(2-)  (intracellular)
   Genes: Nmdmc or pug

18. 10-Formyltetrahydrofolate:L-methionyl-tRNA N-formyltransferase, EC 2.1.2.9
   (6S)-5,6,7,8-tetrahydrofolate + N-formylmethionyl-tRNA(fMet) <-> 10-formyltetrahydrofolate(2-) + Met-tRNA(Met)  (intracellular)
   Genes: LOC6554853

19. 10-formyltetrahydrofolate:NADP+ oxidoreductase, EC 1.5.1.6
   H2O + 10-formyltetrahydrofolate(2-) + NADP(+) <-> H(+) + CO(2) + NADPH + (6S)-5,6,7,8-tetrahydrofolate  (intracellular)
   Genes: LOC6549051

20. Formate:tetrahydrofolate ligase (ADP-forming), EC 3.5.4.9, 6.3.4.3
   ATP + formate + (6S)-5,6,7,8-tetrahydrofolate <-> 10-formyltetrahydrofolate(2-) + ADP + phosphate  (intracellular)
   Genes: pug or LOC6554154 or Gart

21. 5,6,7,8-tetrahydrofolate:NAD+ oxidoreductase, EC 1.5.1.3
   2 H(+) + 2 NADH(2-) + folate <-> (6S)-5,6,7,8-tetrahydrofolate + 2 NAD(+)  (intracellular)
   Genes: Dhfr

22. 5,6,7,8-tetrahydrofolate:NADP+ oxidoreductase, EC 1.5.1.3
   2 H(+) + 2 NADPH + folate <-> 2 NADP(+) + (6S)-5,6,7,8-tetrahydrofolate  (intracellular)
   Genes: Dhfr

23. 5,10-Methylenetetrahydrofolate:D-alanine 2-hydroxymethyltransferase, EC 2.1.2.7
   D-alanine zwitterion + (6R)-5,10-methylenetetrahydrofolate + H2O <-> 2-methylserine zwitterion + (6S)-5,6,7,8-tetrahydrofolate  (intracellular)
   Genes: Shmt or LOC6542093

24. 5-Formyltetrahydrofolate cyclo-ligase (ADP-forming), EC 6.3.3.2
   H(+) + ATP + 5-Formyltetrahydrofolate <-> H(+) + (6R)-5,10-methenyltetrahydrofolate + ADP + phosphate  (intracellular)
   Genes: Mthfs

25. S-Aminomethyldihydrolipoylprotein:(6S)-tetrahydrofolate aminomethyltransferase (ammonia-forming), EC 2.1.2.10
   H2O + (6R)-5,10-methenyltetrahydrofolate <-> H(+) + 5-Formyltetrahydrofolate  (intracellular)
   Genes: LOC6542093

Subsystem: One carbon pool by folate